# Phytohormone action > strigolactone > biosynthesis > oxidoreductase (LBO)

Organism: Actinidia chinensis
Source: MapMan bin assignment (PLAZA 5.0)

Genes assigned to this bin (1):
- Actinidia40272

Identifier: 11.9.1.5
Parent bin: Phytohormone action > strigolactone > biosynthesis
